7,8-dihydroneopterin triphosphate biosynthesis in Nocardioides perillae

Class: Cofactor biosynthesis. Proteins placed by automatic annotation (unreviewed entries).

Sub-pathway: 7,8-dihydroneopterin triphosphate from GTP
Step 1 of 1: GTP cyclohydrolase I (EC 3.5.4.16). Genes: folE (BJ989_000134, A0A7Y9RP97)
  GTP + H2O = 7,8-dihydroneopterin 3'-triphosphate + formate + H(+) [RHEA:17473]
